RNA biosynthesis > transcriptional activation > MYB superfamily > MYB-related transcription factor
Arabidopsis thaliana, MapMan bin assignment (Mercator4 X4, Ensembl Plants 39)

Identifier: 15.7.2.2
Parent bin: RNA biosynthesis > transcriptional activation > MYB superfamily

Genes assigned to this bin (78):
- ADA2A (ADA2 2A)
- ADA2B (ADA2 2B)
- ALY1 (protein ALWAYS EARLY 1)
- ALY2 (ALWAYS EARLY 2)
- ALY3 (DNA binding protein)
- ASG4 (Homeodomain-like superfamily protein)
- AT1G09710 (Homeodomain-like superfamily protein)
- AT1G17520 (Homeodomain-like/winged-helix DNA-binding family protein)
- AT1G19000 (Homeodomain-like superfamily protein)
- AT1G49010 (Duplicated homeodomain-like superfamily protein)
- AT1G58220 (Homeodomain-like superfamily protein)
- AT1G70000 (myb-like transcription factor family protein)
- AT1G72740 (Homeodomain-like/winged-helix DNA-binding family protein)
- AT1G74840 (Homeodomain-like superfamily protein)
- AT2G38090 (Duplicated homeodomain-like superfamily protein)
- AT2G42150 (DNA-binding bromodomain-containing protein)
- AT2G44430 (DNA-binding bromodomain-containing protein)
- AT3G10113 (Homeodomain-like superfamily protein)
- AT3G10580 (Homeodomain-like superfamily protein)
- AT3G10585 (Homeodomain-like superfamily protein)
- AT3G10590 (Duplicated homeodomain-like superfamily protein)
- AT3G10595 (Duplicated homeodomain-like superfamily protein)
- AT3G11280 (Duplicated homeodomain-like superfamily protein)
- AT3G16350 (Homeodomain-like superfamily protein)
- AT3G57980 (DNA-binding bromodomain-containing protein)
- AT3G60110 (DNA-binding bromodomain-containing protein)
- AT4G01280 (Homeodomain-like superfamily protein)
- AT4G09450 (Duplicated homeodomain-like superfamily protein)
- AT4G39160 (Homeodomain-like superfamily protein)
- AT4G39380 (TSL-kinase interacting-like protein)
- AT5G01200 (Duplicated homeodomain-like superfamily protein)
- AT5G04760 (Duplicated homeodomain-like superfamily protein)
- AT5G05790 (Duplicated homeodomain-like superfamily protein)
- AT5G08520 (Duplicated homeodomain-like superfamily protein)
- AT5G23650 (Homeodomain-like transcriptional regulator)
- AT5G41020 (myb family transcription factor)
- AT5G47290 (myb family transcription factor)
- AT5G47390 (myb-like transcription factor family protein)
- AT5G52660 (Homeodomain-like superfamily protein)
- AT5G56840 (myb-like transcription factor family protein)
- AT5G58340 (myb-like HTH transcriptional regulator family protein)
- AT5G58900 (Homeodomain-like transcriptional regulator)
- AT5G61620 (myb-like transcription factor family protein)
- BRD4 (bromodomain 4)
- CCA1 (circadian clock associated 1)
- CPL3
- EPR1
- ETC1 (Homeodomain-like superfamily protein)
- ETC2 (Homeodomain-like superfamily protein)
- LCL1 (LHY/CCA1-like 1)
- LHY (Homeodomain-like superfamily protein)
- maMYB (Duplicated homeodomain-like superfamily protein)
- MEE3 (Homeodomain-like superfamily protein)
- RL3 (RAD-like 3)
- RL4 (RAD-like 4)
- RL5 (RAD-like 5)
- RL6 (RAD-like 6)
- RVE1 (Homeodomain-like superfamily protein)
- RVE2 (Homeodomain-like superfamily protein)
- RVE8 (Homeodomain-like superfamily protein)
- TBP1
- TCL1 (Homeodomain-like superfamily protein)
- TCL2 (Homeodomain-like superfamily protein)
- TKI1 (TSL-kinase interacting protein 1)
- TRB1 (telomere repeat binding factor 1)
- TRB2 (Homeodomain-like/winged-helix DNA-binding family protein)
- TRB3 (telomere repeat binding factor 3)
- TRFL1 (TRF-like 1)
- TRFL2 (TRF-like 2)
- TRFL3 (TRF-like 3)
- TRFL4 (TRF-like 4)
- TRFL5 (TRF-like 5)
- TRFL6 (TRF-like 6)
- TRFL7 (TRF-like 7)
- TRFL8 (TRF-like 8)
- TRFL9 (TRF-like 9)
- TRP1
- TRY (Homeodomain-like superfamily protein)
